Organism: Nonomuraea terrae. Proteins placed by automatic annotation (unreviewed entries).

Member: beta-ketoacyl-[acyl-carrier-protein] synthase III (EC 2.3.1.180). Genes: fabH (E1286_29330, A0A4R4YEY5)
  malonyl-[ACP] + acetyl-CoA + H(+) = 3-oxobutanoyl-[ACP] + CO2 + CoA [RHEA:12080]
Member: beta-ketoacyl-[acyl-carrier-protein] synthase I (EC 2.3.1.41); beta-ketoacyl-[acyl-carrier-protein] synthase II (EC 2.3.1.179). Genes: fabF (E1286_29320, A0A4R4YGU5)
  a fatty acyl-[ACP] + malonyl-[ACP] + H(+) = a 3-oxoacyl-[ACP] + holo-[ACP] + CO2 [RHEA:22836]
  (9Z)-hexadecenoyl-[ACP] + malonyl-[ACP] + H(+) = 3-oxo-(11Z)-octadecenoyl-[ACP] + holo-[ACP] + CO2 [RHEA:55040]
Other members. Genes: acpP (E1286_29325, A0A4R4YER0)

Pathway: fatty acid biosynthesis (lipid metabolism) in Nonomuraea terrae.
